Cell division > DNA replication > organelle machinery > DNA recombination > recombination mediator (Whirly)
Solanum lycopersicum, MapMan bin assignment (MapMan store resource 539)

Identifier: 13.1.6.7.1
Parent bin: Cell division > DNA replication > organelle machinery > DNA recombination

Genes assigned to this bin (2):
- Solyc11g044750
- WHY1 (DNA-binding protein WHY1)
